salicylate glucosides biosynthesis IV

Organism: Catharanthus roseus
Source: CroseusCyc enzyme list, placed on PMN pathways by enzyme name (computationally predicted pathway/genome database)

Identifier: PWY-6762
Synonyms: SA glucosides biosynthesis IV; salicylate 2-O-β-D-glucoside biosynthesis; salicylic acid glucosides biosynthesis IV; SAG-β-D-glucoside biosynthesis; salicylic acid 2-O-β-D-glucoside biosynthesis
Pathway class: Salicylate Biosynthesis
Evidence in the reference record: experimental
References: PMID 20177744, 18248508

Summary (from the reference record of this pathway):
General Background Salicylic acid (salicylate; SA) is an aromatic compound commonly found throughout the plant kingdom that is also found in some bacteria. In plants SA affects numerous biological and physiological processes, including plant defense (via the systematic acquired resistance system [PMID 15283665, 12873532]), allelopathy, flowering, and stomatal movement. Given its important signaling role, plants often chemically modify SA by attaching glycosyl, methyl, or other groups to SA to alters its activity, volatility, or other properties. In particular, salicylate 2-O-β-D-glucoside (SAG) is believed to be more water-soluble than SA, thus enabling it enter the vacuole more easily via an ABC transporter or a H+-antiporter [PMID 15032822, 15871031]. This process may serve to prevent plants from being over-exposed to active SA and/or may enable the storage of this important signaling compound [PMID 18248508]. Notably, in some species, enzymes that perform this glucosylation are up-regulated as levels of SA rise. About This Pathway A number of plant species have been shown to catalyze the formation of SAG, such as Nicotiana tabacum (tobacco) [PMID 15871031], Populus (poplar) species and hybrids, [PMID 20177744, 17599371], Brassica napus [PMID 19449088], and Oryza sativa (rice) [PMID 12228500]. SAG may be further modified to produce additional salicylate glucosides that differ between species. For example, 2,5-dihydroxybenzoate 2-O-β-D-glucoside is made by Arabidopsis thaliana col (see salicylate glucosides biosynthesis I) [PMID 18248508].

Reactions in order:
1. salicylate + UDP-α-D-glucose => salicylate 2-O-β-D-glucoside + UDP + H+ (EC 2.4.1; RXN-11658)
   enzyme: salicylate glucosyltransferase, encoded by CRO_137903, CRO_107783, CRO_107790, CRO_107791, CRO_110915

Genes (5): CRO_137903, CRO_107783, CRO_107790, CRO_107791, CRO_110915
